Polypeptide chain elongation in Mycoplasmopsis fermentans PG18

Class: Protein biosynthesis. Proteins placed by automatic annotation (unreviewed entries).

Other members. Genes: efp (MBIO_0044, C4XDT7)
